Organism: Melaminivora suipulveris SC2-9, genome GCF_003008575.1 (Betaproteobacteria); 2 of 2 orthologous groups of one pathway present.

- AceA, Isocitrate lyase (COG2224; EC 4.1.3.1): C6568_RS15210 (WP_106684888.1, 443 aa)
  D-threo-isocitrate = glyoxylate + succinate
- AceB, Malate synthase (COG2225; EC 2.3.3.9): C6568_RS07410 (WP_106683540.1, 734 aa)
  glyoxylate + acetyl-CoA + H2O = (S)-malate + CoA + H(+)

Pathway or system: TCA cycle, glyoxylate bypass.
